# Photosynthesis > calvin cycle > triosephosphate isomerase

Organism: Lotus japonicus
Source: MapMan bin assignment (PLAZA 5.0)

Genes assigned to this bin (1):
- Lj1g0005278

Identifier: 1.2.4
Parent bin: Photosynthesis > calvin cycle
